One subsystem of Lactobacillus nantensis DSM 16982 (Tjmoutinho/Lactobacillus), a genome-scale metabolic model of Companilactobacillus nantensis: 8 reactions and 7 genes.
The model file names no subsystems; reactions are grouped by the subsystem or pathway that their identifiers have in BiGG, VMH, KEGG or MetaCyc, so a group may be only a fragment of its pathway.

1. D-ribulose 5-phosphate formate-lyase (L-3,4-dihydroxybutan-2-one 4-phosphate-forming), EC 4.1.99.12
   D-Ribulose5-phosphate => Formate + H+ + 3-4-dihydroxy-2-butanone4-phosphate  (cytosol)
   Genes: 1423774_._3_._peg_._119 and 1423774_._3_._peg_._119

2. 5-amino-6-(D-ribitylamino)uracil butanedionetransferase, EC 2.5.1.78
   4--1-D-Ribitylamino-5-aminouracil + 3-4-dihydroxy-2-butanone4-phosphate <=> 2 H2O + Phosphate + H+ + 6-7-Dimethyl-8--1-D-ribityllumazine  (cytosol)
   Genes: 1423774_._3_._peg_._118

3. 6,7-Dimethyl-8-(1-D-ribityl)lumazine:6,7-dimethyl-8-(1-D-ribityl)lumazine 2,3-butanediyltransferase, EC 2.5.1.9
   H+ + 2 6-7-Dimethyl-8--1-D-ribityllumazine => Riboflavin + 4--1-D-Ribitylamino-5-aminouracil  (cytosol)
   Genes: 1423774_._3_._peg_._120

4. ATP:riboflavin 5'-phosphotransferase, EC 2.7.1.26
   ATP + Riboflavin <=> ADP + FMN + H+  (cytosol)
   Genes: 1423774_._3_._peg_._2266 and 1423774_._3_._peg_._2266

5. ATP:FMN adenylyltransferase, EC 2.7.7.2
   ATP + FMN => PPi + FAD  (cytosol)
   Genes: 1423774_._3_._peg_._2266 and 1423774_._3_._peg_._2266

6. GTP 7,8-8,9-dihydrolase (diphosphate-forming), EC 3.5.4.25
   3 H2O + GTP => PPi + Formate + 3 H+ + 2,5-Diamino-6-(5'-phosphoribosylamino)-4-pyrimidineone  (cytosol)
   Genes: 1423774_._3_._peg_._119

7. 2,5-Diamino-6-hydroxy-4-(5-phosphoribosylamino)-pyrimidine 2-aminohydrolase, EC 3.5.4.26
   H2O + H+ + 2,5-Diamino-6-(5'-phosphoribosylamino)-4-pyrimidineone => NH3 + 5-Amino-6--5-phosphoribosylaminouracil  (cytosol)
   Genes: (1423774_._3_._peg_._121 and 1423774_._3_._peg_._121) or (1423774_._3_._peg_._1646 or 1423774_._3_._peg_._2116)

8. 5-amino-6-(5-phosphoribitylamino)uracil:NADP+ 1'-oxidoreductase, EC 1.1.1.193
   NADP + 5-Amino-6--5-phosphoribitylaminouracil <=> NADPH + H+ + 5-Amino-6--5-phosphoribosylaminouracil  (cytosol)
   Genes: 1423774_._3_._peg_._121 or 1423774_._3_._peg_._121

Subsystem: Riboflavin metabolism